Organism: Olea europaea
Source: MapMan bin assignment (PLAZA 5.0)

Genes assigned to this bin (4):
Oeu023149.1, Oeu054294.3, Oeu007862.1, Oeu011069.1

MapMan bin: Carbohydrate metabolism > starch metabolism > degradation > hydrolysis and phosphorolysis > amylase activities > beta amylase
Identifier: 3.2.3.3.1.2
Parent bin: Carbohydrate metabolism > starch metabolism > degradation > hydrolysis and phosphorolysis > amylase activities
